Organism: Dissulfurispira thermophila T55J, genome GCF_014701235.1 (Other_Bacteria); 33 of 67 orthologous groups of one pathway present.

- MiaA, tRNA A37 N6-isopentenylltransferase MiaA (COG0324; EC 2.5.1.75): JTV28_RS11665 (WP_203472504.1, 313 aa)
  adenosine(37) in tRNA + dimethylallyl diphosphate = N(6)-dimethylallyladenosine(37) in tRNA + diphosphate
- MiaB, tRNA A37 methylthiotransferase MiaB (COG0621; EC 2.8.4.3): JTV28_RS06090 (WP_203471484.1, 416 aa), JTV28_RS06095 (WP_203471485.1, 429 aa), JTV28_RS08555 (WP_203471941.1, 453 aa)
  N(6)-dimethylallyladenosine(37) in tRNA + (sulfur carrier)-SH + AH2 + 2 S-adenosyl-L-methionine = 2-methylsulfanyl-N(6)-dimethylallyladenosine(37) in tRNA + (sulfur carrier)-H + 5'-deoxyadenosine + L-methionine + A + S-adenosyl-L-homocysteine + 2 H(+)
- TsaB, tRNA A37 threonylcarbamoyladenosine modification protein TsaB (COG1214): JTV28_RS03945 (WP_203473311.1, 228 aa)
- TsaC, tRNA A37 threonylcarbamoyladenosine synthetase subunit TsaC/SUA5/YrdC (COG0009; EC 2.7.7.87): JTV28_RS03845 (WP_203473294.1, 198 aa)
  L-threonine + hydrogencarbonate + ATP = L-threonylcarbamoyladenylate + diphosphate + H2O
- TsaD, tRNA A37 threonylcarbamoyltransferase TsaD (COG0533; EC 2.3.1.234): JTV28_RS08095 (WP_203471854.1, 339 aa)
  L-threonylcarbamoyladenylate + adenosine(37) in tRNA = N(6)-L-threonylcarbamoyladenosine(37) in tRNA + AMP + H(+)
- TsaE, tRNA A37 threonylcarbamoyladenosine biosynthesis protein TsaE (COG0802): JTV28_RS09360 (WP_277950210.1, 144 aa)
- Trm11, tRNA G10 N-methylase Trm11 (COG1041; EC 2.1.1.214): JTV28_RS04055 (WP_203473332.1, 469 aa)
  guanosine(10) in tRNA + S-adenosyl-L-methionine = N(2)-methylguanosine(10) in tRNA + S-adenosyl-L-homocysteine + H(+)
- TrmD, tRNA G37 N-methylase TrmD (COG0336; EC 2.1.1.228): JTV28_RS08185 (WP_203471871.1, 244 aa)
  guanosine(37) in tRNA + S-adenosyl-L-methionine = N(1)-methylguanosine(37) in tRNA + S-adenosyl-L-homocysteine + H(+)
- MnmA, tRNA U34 2-thiouridine synthase MnmA/TrmU, contains the PP-loop ATPase domain (COG0482; EC 2.8.1.13): JTV28_RS00260 (WP_203472641.1, 340 aa), JTV28_RS00925 (WP_203472766.1, 376 aa)
  S-sulfanyl-L-cysteinyl-[protein] + uridine(34) in tRNA + AH2 + ATP = 2-thiouridine(34) in tRNA + L-cysteinyl-[protein] + A + AMP + diphosphate + H(+)
- MnmE, tRNA U34 5-carboxymethylaminomethyl modifying GTPase MnmE/TrmE (COG0486): JTV28_RS00935 (WP_203472768.1, 466 aa)
- MnmG, tRNA U34 5-carboxymethylaminomethyl modifying enzyme MnmG/GidA (COG0445): JTV28_RS00170 (WP_203472624.1, 626 aa)
- PcnB, tRNA nucleotidyltransferase/poly(A) polymerase (COG0617; EC 2.7.7.72): JTV28_RS02535 (WP_203473060.1, 871 aa), JTV28_RS04425 (WP_203473397.1, 438 aa)
  a tRNA precursor + 2 CTP + ATP = a tRNA with a 3' CCA end + 3 diphosphate
- QueA, S-adenosylmethionine:tRNA-ribosyltransferase-isomerase (queuine synthetase) (COG0809; EC 2.4.99.17): JTV28_RS09305 (WP_207105932.1, 383 aa)
  7-aminomethyl-7-carbaguanosine(34) in tRNA + S-adenosyl-L-methionine = epoxyqueuosine(34) in tRNA + adenine + L-methionine + 2 H(+)
- QueC, 7-cyano-7-deazaguanine synthase (queuosine biosynthesis) (COG0603; EC 6.3.4.20): JTV28_RS00715 (WP_203472728.1, 251 aa)
  7-carboxy-7-carbaguanine + NH4(+) + 2 ATP = 7-cyano-7-carbaguanine + 2 AMP + 2 diphosphate + 2 H(+)
- QueD, 6-pyruvoyl-tetrahydropterin synthase (COG0720; EC 4.1.2.50): JTV28_RS07290 (WP_203471706.1, 125 aa)
  7,8-dihydroneopterin 3'-triphosphate + H2O = 6-carboxy-5,6,7,8-tetrahydropterin + triphosphate + acetaldehyde + 2 H(+)
- QueE, 7-carboxy-7-deazaguanine synthase NrdG/QueE (COG0602; EC:4.3.99.3): JTV28_RS07445 (WP_203471734.1, 211 aa)
  6-carboxy-5,6,7,8-tetrahydropterin + H(+) = 7-carboxy-7-carbaguanine + NH4(+)
- QueFC, NADPH-dependent 7-cyano-7-deazaguanine reductase QueF, C-terminal domain (COG0780; EC 1.7.1.13): JTV28_RS11315 (WP_203472443.1, 122 aa)
  7-aminomethyl-7-carbaguanine + 2 NADP(+) = 7-cyano-7-carbaguanine + 2 NADPH + 3 H(+)
- QueG, Epoxyqueuosine reductase QueG (queuosine biosynthesis) (COG1600; EC 1.17.99.6): JTV28_RS10525 (WP_207105949.1, 216 aa)
  epoxyqueuosine(34) in tRNA + AH2 = queuosine(34) in tRNA + A + H2O
- SpoU, tRNA G18 (ribose-2'-O)-methylase SpoU (COG0566; EC 2.1.1.34): JTV28_RS03110 (WP_203473164.1, 245 aa), JTV28_RS08375 (WP_203471906.1, 273 aa)
  guanosine(18) in tRNA + S-adenosyl-L-methionine = 2'-O-methylguanosine(18) in tRNA + S-adenosyl-L-homocysteine + H(+)
- TadA, tRNA(Arg) A34 adenosine deaminase TadA (COG0590; EC 3.5.4.33): JTV28_RS08260 (WP_203471885.1, 148 aa)
  adenosine(34) in tRNA + H2O + H(+) = inosine(34) in tRNA + NH4(+)
- RluF, tRNA(Tyr)-35 pseudouridylate synthase RluF (COG1187): JTV28_RS02135 (WP_242455797.1, 248 aa)
- Tgt, Queuine/archaeosine tRNA-ribosyltransferase (COG0343; EC 2.4.2.29): JTV28_RS00950 (WP_203472770.1, 376 aa)
  7-aminomethyl-7-carbaguanine + guanosine(34) in tRNA = 7-aminomethyl-7-carbaguanosine(34) in tRNA + guanine
- TilS, tRNA(Ile)-lysidine synthase TilS/MesJ or tRNA-C32 2-thiocytidine synthase TtcA (COG0037; EC 6.3.4.19;EC 2.8.1.-): JTV28_RS05570 (WP_203473605.1, 471 aa)
  cytidine(34) in tRNA(Ile2) + L-lysine + ATP = lysidine(34) in tRNA(Ile2) + AMP + diphosphate + H(+)
- Trm4, tRNA-C34 or C48 C5-methylase Trm4/Trm9 (COG0144; EC:2.1.1.229;EC 2.1.1.-): JTV28_RS09570 (WP_203472125.1, 434 aa)
  5-(carboxymethyl)uridine(34) in tRNA + S-adenosyl-L-methionine = 5-(2-methoxy-2-oxoethyl)uridine(34) in tRNA + S-adenosyl-L-homocysteine
- TrmA, tRNA/tmRNA/rRNA uracil-C5-methylase, TrmA/RlmC/RlmD family (COG2265; EC 2.1.1.35;EC 2.1.1.189;EC 2.1.1.190): JTV28_RS11490 (WP_203472476.1, 416 aa)
  uridine(54) in tRNA + S-adenosyl-L-methionine = 5-methyluridine(54) in tRNA + S-adenosyl-L-homocysteine + H(+); uridine(747) in 23S rRNA + S-adenosyl-L-methionine = 5-methyluridine(747) in 23S rRNA + S-adenosyl-L-homocysteine + H(+); uridine(1939) in 23S rRNA + S-adenosyl-L-methionine = 5-methyluridine(1939) in 23S rRNA + S-adenosyl-L-homocysteine + H(+)
- TrmFO, Folate-dependent tRNA-U54 methylase TrmFO/GidA (COG1206; EC 2.1.1.74): JTV28_RS03590 (WP_203473247.1, 440 aa)
  (1) uridine(54) in tRNA + (6R)-5,10-methylene-5,6,7,8-tetrahydrofolate + NADH + H(+) = 5-methyluridine(54) in tRNA + (6S)-5,6,7,8-tetrahydrofolate + NAD(+). (2) uridine(54) in tRNA + (6R)-5,10-methylene-5,6,7,8-tetrahydrofolate + NADPH + H(+) = 5-methyluridine(54) in tRNA + (6S)-5,6,7,8-tetrahydrofolate + NADP(+)
- TrmJ, tRNA-C32,U32 (ribose-2'-O)-methylase TrmJ or a related methyltransferase (COG0565; EC 2.1.1.200): JTV28_RS08925 (WP_203472004.1, 254 aa)
  (1) cytidine(32) in tRNA + S-adenosyl-L-methionine = 2'-O-methylcytidine(32) in tRNA + S-adenosyl-L-homocysteine + H(+). (2) uridine(32) in tRNA + S-adenosyl-L-methionine = 2'-O-methyluridine(32) in tRNA + S-adenosyl-L-homocysteine + H(+)
- CmoM, tRNA-U34 5-carboxymethoxyuridine methylase CmoM (COG2227; EC:2.1.1.-): JTV28_RS05110 (WP_203473520.1, 303 aa), JTV28_RS05140 (WP_203473526.1, 461 aa), JTV28_RS06195 (WP_203471503.1, 315 aa), JTV28_RS06220 (WP_203471508.1, 310 aa), JTV28_RS11275 (WP_203472435.1, 325 aa)
- TapT, tRNA-U47 aminocarboxypropyltransferase TapT (COG1187; EC:2.5.1.25): JTV28_RS02135 (WP_242455797.1, 248 aa)
  a uridine in tRNA + S-adenosyl-L-methionine = a 3-[(3S)-3-amino-3-carboxypropyl]uridine in tRNA + S-methyl-5'-thioadenosine + H(+)
- TrmN6, tRNA1(Val) A37 N6-methylase TrmN6 (COG4123; EC 2.1.1.223): JTV28_RS01085 (WP_203472794.1, 244 aa)
  adenosine(37) in tRNA1(Val) + S-adenosyl-L-methionine = N(6)-methyladenosine(37) in tRNA1(Val) + S-adenosyl-L-homocysteine + H(+)
- TrmO, tRNA (Thr-GGU) A37 N6-methylase (COG1720; EC 2.1.1.-): JTV28_RS10045 (WP_203472211.1, 132 aa)
- TruA, tRNA-U38,U39,U40 pseudouridine synthase TruA (COG0101; EC 5.4.99.12): JTV28_RS09630 (WP_203472137.1, 272 aa)
  uridine(38/39/40) in tRNA = pseudouridine(38/39/40) in tRNA
- TruB, tRNA-U55 pseudouridine synthase TruB (COG0130; EC 5.4.99.25): JTV28_RS11355 (WP_203472450.1, 293 aa)
  uridine(55) in tRNA = pseudouridine(55) in tRNA
Not found in this genome: DusA (COG0042), MiaE (COG4445), TcdA (COG1179), Bud32 (COG3642), Pcc1 (COG2892), TrmB (COG0220), MnmC (COG4121), CCA1 (COG1746), Cgi121 (COG1617), Gcd14 (COG2519), Pus10 (COG1258), SEN2 (COG1676), SelU (COG2603), Tan1 (COG1818), Thg1 (COG4021), TiaS (COG1571), TmcA (COG1444), TmcAL (COG1323), Trl1 (COG5324), Trm5 (COG2520), Trm7 (COG0293), Dcm (COG0270), CmoB (COG0500), TrmK (COG2384), TrmL (COG0219), TrmR (COG4122), TrmY (COG1901), Trm1 (COG1867), Trm10 (COG2419), Trm14 (COG0116), TruD (COG0585), Tyw1 (COG0731), Tyw3 (COG1590),  (COG2117)

Pathway or system: tRNA modification.
